L-phenylalanine biosynthesis in Leptospira dzoumogneensis

Class: Amino-acid biosynthesis. Proteins placed by automatic annotation (unreviewed entries).

Sub-pathway: phenylpyruvate from prephenate
Step 1 of 1: prephenate dehydratase (EC 4.2.1.51); chorismate mutase (EC 5.4.99.5). Genes: pheA (EHR06_09900, A0A4Z1AUI2)
  prephenate + H(+) = 3-phenylpyruvate + CO2 + H2O [RHEA:21648]
  chorismate = prephenate [RHEA:13897]
